Organism: Aegilops tauschii
Source: MapMan bin assignment (PLAZA 5.0)

Genes assigned to this bin (3):
- AET2Gv20341000
- AET3Gv20243700
- AET5Gv20212800

MapMan bin: Protein homeostasis > ubiquitin-proteasome system > ubiquitin-fold protein conjugation > ubiquitin conjugation (ubiquitylation) > ubiquitin-ligase E3 activities > RBR-type E3 ligase activities > E3 ubiquitin ligase (RBR-Helicase)
Identifier: 19.2.2.1.4.4.3
Parent bin: Protein homeostasis > ubiquitin-proteasome system > ubiquitin-fold protein conjugation > ubiquitin conjugation (ubiquitylation) > ubiquitin-ligase E3 activities > RBR-type E3 ligase activities
